Beta-ketoadipate pathway in Klebsiella aerogenes KCTC 2190

Class: Aromatic compound metabolism. Proteins placed by automatic annotation (unreviewed entries).

Sub-pathway: 5-oxo-4,5-dihydro-2-furylacetate from catechol
Step 1 of 3: catechol 1,2-dioxygenase (EC 1.13.11.1). Genes: EAE_19900 (A0A0H3FWZ9)
  catechol + O2 = cis,cis-muconate + 2 H(+) [RHEA:23852]
Step 3 of 3: muconolactone Delta-isomerase (EC 5.3.3.4). Genes: EAE_19905 (A0A0H3FT38)
  (S)-muconolactone = (4,5-dihydro-5-oxofuran-2-yl)-acetate [RHEA:12348]
